Organism: Ceratophyllum demersum
Source: MapMan bin assignment (PLAZA 5.0)

Genes assigned to this bin (1):
- CDE06G0148

MapMan bin: Protein biosynthesis > ribosome biogenesis > small ribosomal subunit (SSU) > SSU processome > pre-40S ribosomal subunit nuclear assembly > UtpB module > assembly factor (TOZ)
Identifier: 17.1.3.2.1.3.4
Parent bin: Protein biosynthesis > ribosome biogenesis > small ribosomal subunit (SSU) > SSU processome > pre-40S ribosomal subunit nuclear assembly > UtpB module
